One subsystem of Photobacterium_phosphoreum_S49_bc44_testmultiplegenomes (TheMEMOLab/SalmonMicrobialGenomeAtlas_SMGA), a genome-scale metabolic model of Photobacterium phosphoreum: 7 reactions and 17 genes.

1. (5-Glutamyl)-peptide:amino-acid 5-glutamyltransferase
   L-3-Cyanoalanine + L-glutamate + proton <-> gamma-Glutamyl-beta-cyanoalanine + Water  (cytosol)
   Genes: Photobacterium_phosphoreum_S49_bc44__testmultiplegenomes.RAST.CDS.1794

2. (5-Glutamyl)-peptide:amino-acid 5-glutamyltransferase
   L-3-Cyanoalanine + L-glutamate + 2 proton -> gamma-Glutamyl-3-aminopropiononitrile + Carbon dioxide + Water  (cytosol)
   Genes: Photobacterium_phosphoreum_S49_bc44__testmultiplegenomes.RAST.CDS.1794

3. Alanyl Aminopeptidase (Cys-Gly), EC 3.4.11.1, 3.4.11.2, 3.4.11.23
   L-cysteinylglycine + Water -> L-cysteine + Glycine  (cytosol)
   Genes: Photobacterium_phosphoreum_S49_bc44__testmultiplegenomes.RAST.CDS.2582 or Photobacterium_phosphoreum_S49_bc44__testmultiplegenomes.RAST.CDS.232 or (Photobacterium_phosphoreum_S49_bc44__testmultiplegenomes.RAST.CDS.1488 or Photobacterium_phosphoreum_S49_bc44__testmultiplegenomes.RAST.CDS.4148) or (Photobacterium_phosphoreum_S49_bc44__testmultiplegenomes.RAST.CDS.1227 or Photobacterium_phosphoreum_S49_bc44__testmultiplegenomes.RAST.CDS.1228 or Photobacterium_phosphoreum_S49_bc44__testmultiplegenomes.RAST.CDS.1229 or Photobacterium_phosphoreum_S49_bc44__testmultiplegenomes.RAST.CDS.1226)

4. Gamma-Glutamylcysteine Synthetase, EC 6.3.2.2
   ATP + L-cysteine + L-glutamate -> ADP + gamma-L-Glutamyl-L-cysteine + proton + hydrogenphosphate  (cytosol)
   Genes: Photobacterium_phosphoreum_S49_bc44__testmultiplegenomes.RAST.CDS.2505 or Photobacterium_phosphoreum_S49_bc44__testmultiplegenomes.RAST.CDS.2504 or Photobacterium_phosphoreum_S49_bc44__testmultiplegenomes.RAST.CDS.2503

5. Glutathione Synthetase, EC 6.3.2.3
   ATP + gamma-L-Glutamyl-L-cysteine + Glycine -> ADP + Reduced glutathione + proton + hydrogenphosphate  (cytosol)
   Genes: Photobacterium_phosphoreum_S49_bc44__testmultiplegenomes.RAST.CDS.971 or Photobacterium_phosphoreum_S49_bc44__testmultiplegenomes.RAST.CDS.2410 or Photobacterium_phosphoreum_S49_bc44__testmultiplegenomes.RAST.CDS.970

6. glutathione disulfide reductase
   2 Reduced glutathione + Nicotinamide adenine dinucleotide phosphate <-> Oxidized glutathione + proton + Nicotinamide adenine dinucleotide phosphate - reduced  (cytosol)
   Genes: Photobacterium_phosphoreum_S49_bc44__testmultiplegenomes.RAST.CDS.1969 or Photobacterium_phosphoreum_S49_bc44__testmultiplegenomes.RAST.CDS.1970

7. Gamma-glutamyltransferase
   L-cysteinylglycine + L-glutamate -> Reduced glutathione + Water  (cytosol)
   Genes: Photobacterium_phosphoreum_S49_bc44__testmultiplegenomes.RAST.CDS.1794

Subsystem: Glutathione metabolism